Acetyl-CoA biosynthesis in Paenibacillus validus

Class: Metabolic intermediate biosynthesis. Proteins placed by automatic annotation (unreviewed entries).

Sub-pathway: acetyl-CoA from acetate
Step 1 of 2: acetate kinase (EC 2.7.2.1). Genes: ackA (GNP93_18390, A0A7X2ZCX1)
  acetate + ATP = acetyl phosphate + ADP [RHEA:11352]
